Pyridoxine 5'-phosphate biosynthesis in Stenotrophomonas koreensis

Class: Cofactor biosynthesis. Proteins placed by automatic annotation (unreviewed entries).

Sub-pathway: pyridoxine 5'-phosphate from D-erythrose 4-phosphate
Step 3 of 5: phosphoserine transaminase (EC 2.6.1.52). Genes: serC (ABB25_09145, A0A0R0BKW3)
  O-phospho-L-serine + 2-oxoglutarate = 3-phosphooxypyruvate + L-glutamate [RHEA:14329]
  4-(phosphooxy)-L-threonine + 2-oxoglutarate = (R)-3-hydroxy-2-oxo-4-phosphooxybutanoate + L-glutamate [RHEA:16573]
Step 5 of 5: pyridoxine 5'-phosphate synthase (EC 2.6.99.2). Genes: pdxJ (ABB25_01450, A0A0R0BSS7)
  3-amino-2-oxopropyl phosphate + 1-deoxy-D-xylulose 5-phosphate = pyridoxine 5'-phosphate + phosphate + 2 H2O + H(+) [RHEA:15265]
